Organism: Oryza alta
Source: MapMan bin assignment (PLAZA 5.0)

Genes assigned to this bin (1):
- GWHGAZTO066624

MapMan bin: Coenzyme metabolism > iron-sulfur cluster assembly machinery > plastidial SUF system > assembly phase > SUF-SE sulfur transfer complex > cysteine desulfurase activator component SUF-E2/3
Identifier: 7.11.1.1.2.3
Parent bin: Coenzyme metabolism > iron-sulfur cluster assembly machinery > plastidial SUF system > assembly phase > SUF-SE sulfur transfer complex
